Organism: Bacillus smithii 7_3_47FAA. Proteins placed by automatic annotation (unreviewed entries).

Sub-pathway: AMP from ADP
Step 1 of 1: adenylate kinase (EC 2.7.4.3). Genes: adk (HMPREF1015_02844, G9QN72)
  AMP + ATP = 2 ADP [RHEA:12973]

Sub-pathway: AMP from adenine
Step 1 of 1: adenine phosphoribosyltransferase (EC 2.4.2.7). Genes: apt (HMPREF1015_00391, G9QQ24)
  AMP + diphosphate = 5-phospho-alpha-D-ribose 1-diphosphate + adenine [RHEA:16609]

Pathway: AMP biosynthesis via salvage pathway (purine metabolism) in Bacillus smithii 7_3_47FAA.
